Pyrimidine salvage in Candidatus Rhodoluna planktonica MWH-Dar1

Genome GCF_001854225.1 (Actinomycetota); 8 of 11 orthologous groups present.

- Cdd, Cytidine deaminase (COG0295; EC 3.5.4.5): A4Z71_RS05505 (WP_070954911.1, 130 aa)
- Upp, Uracil phosphoribosyltransferase (COG0035; EC 2.4.2.9): A4Z71_RS06110 (WP_070955019.1, 211 aa)
- PyrR, Uracil phosphoribosyltransferase (COG2065; EC 2.4.2.9): A4Z71_RS03535 (WP_070954566.1, 184 aa)
- Udk, Uridine kinase (COG0572; EC 2.7.1.48): A4Z71_RS06125 (WP_084028446.1, 200 aa)
- DeoA, Thymidine phosphorylase (COG0213; EC 2.4.2.4): A4Z71_RS05500 (WP_070954910.1, 427 aa)
- NrdB, Ribonucleotide reductase beta subunit (COG0208; EC 1.17.4.1): A4Z71_RS01085 (WP_070954149.1, 320 aa)
- NrdA, Ribonucleotide reductase alpha subunit (COG0209; EC 1.17.4.1): A4Z71_RS01090 (WP_070955183.1, 707 aa)
- Tdk, Thymidine kinase (COG1435; EC 2.7.1.21): A4Z71_RS03095 (WP_070954489.1, 196 aa)
Not found in this genome: SsnA (COG0402), Udp (COG2820), URH1 (COG1957)
